Organism: Psychrosphaera haliotis. Proteins placed by automatic annotation (unreviewed entries).

Sub-pathway: D-glyceraldehyde 3-phosphate and glycerone phosphate from D-glucose
Step 2 of 4: glucose-6-phosphate isomerase (EC 5.3.1.9). Genes: pgi (GNP35_08285, A0A6N8FCK7)
  alpha-D-glucose 6-phosphate = beta-D-fructose 6-phosphate [RHEA:11816]
Step 4 of 4: fructose-bisphosphate aldolase (EC 4.1.2.13). Genes: GNP35_06520 (A0A6N8FAY6)
  beta-D-fructose 1,6-bisphosphate = D-glyceraldehyde 3-phosphate + dihydroxyacetone phosphate [RHEA:14729]

Sub-pathway: D-glyceraldehyde 3-phosphate from glycerone phosphate
Step 1 of 1: triose-phosphate isomerase (EC 5.3.1.1). Genes: tpiA (GNP35_03545, A0A6N8FA31)
  D-glyceraldehyde 3-phosphate = dihydroxyacetone phosphate [RHEA:18585]

Sub-pathway: pyruvate from D-glyceraldehyde 3-phosphate
Step 2 of 5: phosphoglycerate kinase (EC 2.7.2.3). Genes: pgk (GNP35_06535, A0A6N8F709)
  (2R)-3-phosphoglycerate + ATP = (2R)-3-phospho-glyceroyl phosphate + ADP [RHEA:14801]
Step 3 of 5: phosphoglycerate mutase (2,3-diphosphoglycerate-dependent) (EC 5.4.2.11); phosphoglycerate mutase (2,3-diphosphoglycerate-independent) (EC 5.4.2.12). Genes: gpmI (GNP35_12245, A0A6N8F9S3)
  (2R)-2-phosphoglycerate = (2R)-3-phosphoglycerate [RHEA:15901]

Pathway: glycolysis (carbohydrate degradation) in Psychrosphaera haliotis.
